Receptor: ITGAX
Organism: Canis lupus familiaris

Ligands in cell-cell communication lists:
- C3: listed by ConnectomeDB2025; inferred from the human pair; PMID 4062888
- FCER2: listed by ConnectomeDB2025; inferred from the human pair; PMID 7621072
- FGA (Fibrinogen alpha chain (Fragment)): listed by ConnectomeDB2025; inferred from the human pair; PMID 11588042, 1671533
- ICAM1 (Intercellular adhesion molecule 1): listed by ConnectomeDB2025; inferred from the human pair; PMID 16252253
- ICAM4: listed by ConnectomeDB2025; inferred from the human pair; PMID 16985175
- THY1: listed by ConnectomeDB2025; inferred from the human pair; PMID 15850796